DTDP-L-rhamnose biosynthesis in Desulfurella multipotens

Class: Carbohydrate biosynthesis. Proteins placed by automatic annotation (unreviewed entries).

Member: dTDP-4-dehydrorhamnose 3,5-epimerase (EC 5.1.3.13). Genes: SAMN05660835_00488 (A0A1G6JV42)
  dTDP-4-dehydro-6-deoxy-alpha-D-glucose = dTDP-4-dehydro-beta-L-rhamnose [RHEA:16969]
Member: dTDP-4-dehydrorhamnose reductase (EC 1.1.1.133). Genes: SAMN05660835_00489 (A0A1G6JXB4)
  dTDP-beta-L-rhamnose + NADP(+) = dTDP-4-dehydro-beta-L-rhamnose + NADPH + H(+) [RHEA:21796]
